Histidine biosynthesis in Polymorphospora rubra NBRC 101157

Genome GCF_018324255.1 (Actinomycetota); 8 of 11 orthologous groups present.

- PrsA, Phosphoribosylpyrophosphate synthetase (COG0462; EC 2.7.6.1): Prubr_RS16150 (WP_212826287.1, 326 aa)
- HisG, ATP phosphoribosyltransferase (COG0040; EC 2.4.2.17): Prubr_RS24205 (WP_212817156.1, 301 aa)
- HisI2, Phosphoribosyl-ATP pyrophosphohydrolase (COG0140; EC 3.6.1.31): Prubr_RS24200 (WP_192768547.1, 87 aa)
- HisA, Phosphoribosylformimino-5-aminoimidazole carboxamide ribonucleotide (ProFAR) isomerase (COG0106; EC 5.3.1.16): Prubr_RS01755 (WP_212820944.1, 243 aa)
- HisH, Imidazole glycerol-phosphate synthase, glutamine amidotransferase subunit (COG0118; EC 4.3.2.10): Prubr_RS01765 (WP_212820948.1, 206 aa)
- HisB2, Imidazole glycerol-phosphate dehydratase (COG0131; EC 4.2.1.19): Prubr_RS01775 (WP_212820952.1, 207 aa)
- HIS2, Histidinol phosphatase, PHP family (COG1387; EC 3.1.3.15): Prubr_RS14005 (WP_212825578.1, 357 aa)
- HisD, Histidinol dehydrogenase (COG0141; EC 1.1.1.23): Prubr_RS01785 (WP_212820956.1, 442 aa)
Not found in this genome: HisI1 (COG0139), HisF (COG0107), HisB1/GmhB (COG0241)
